# Pantoea sp. SM3640

Carbohydrate-active enzymes of this genome, by CAZy family (locus or protein name [GenBank protein]).
Taxonomy ID: 2787629
Lineage: cellular organisms; Bacteria; Pseudomonadati; Pseudomonadota; Gammaproteobacteria; Enterobacterales; Erwiniaceae; Pantoea; unclassified Pantoea
Glycoside Hydrolases (GH) in 40 proteins; GlycosylTransferases (GT) in 50 proteins; Carbohydrate Esterases (CE) in 3 proteins; Carbohydrate-Binding Modules (CBM) in 10 proteins

GH1 (2): IV493_11025 [QPG25903.1]; IV493_02825 [QPG27795.1]
GH1+GT4 (1): IV493_13030 [QPG26268.1]
GH2 (1): IV493_13780 [QPG26409.1]
GH3 (2): IV493_10730 (NagZ) [QPG25847.1]; IV493_12240 (BglX) [QPG26124.1]
GH8 (1): IV493_17380 [QPG27060.1]
GH13 (3): IV493_09415 (TreY) [QPG25614.1]; IV493_06620 (AmyA) [QPG28488.1]; IV493_00875 [QPG27431.1]
GH15 (2): IV493_12280 [QPG26132.1]; IV493_08605 [QPG28854.1]
GH20 (1): IV493_12255 [QPG26127.1]
GH23 (4): IV493_10485 (EmtA) [QPG25804.1]; IV493_15060 (SltY) [QPG26648.1]; IV493_02590 (MltC) [QPG27751.1]; IV493_03920 (MltF) [QPG27986.1]
GH23+CBM50+CBM50 (1): IV493_14140 (MltD) [QPG26477.1]
GH24 (2): IV493_13910 [QPG26434.1]; IV493_07200 [QPG28592.1]
GH28 (2): IV493_14520 [QPG26546.1]; IV493_16265 [QPG29123.1]
GH31 (1): IV493_02385 [QPG27713.1]
GH33 (1): IV493_14555 [QPG26552.1]
GH37 (2): IV493_10415 (TreA) [QPG25790.1]; IV493_02490 (TreF) [QPG28986.1]
GH43 (1): IV493_14625 [QPG26564.1]
GH73 (2): IV493_10210 (TssI) [QPG25754.1]; IV493_10860 (FlgJ) [QPG25871.1]
GH77 (1): IV493_00850 (MalQ) [QPG27426.1]
GH102 (1): IV493_03020 (MltA) [QPG27828.1]
GH103 (1): IV493_03295 (MltB) [QPG27881.1]
GH105 (1): IV493_10760 [QPG25852.1]
GH186 (2): IV493_11010 [QPG29073.1]; IV493_05005 [QPG28185.1]
GHnc (1): IV493_10785 (MltG) [QPG25857.1]
GT2 (11): IV493_11080 [QPG25913.1]; IV493_11460 [QPG25979.1]; IV493_17350 (BcsA) [QPG27055.1]; IV493_11005 (MdoH) [QPG25900.1]; IV493_17400 (BcsA) [QPG27064.1]; IV493_18250 [QPG27223.1]; IV493_05640 [QPG28306.1]; IV493_18230 [QPG27219.1]; IV493_05545 [QPG28289.1]; IV493_08175 [QPG28773.1]; IV493_05540 [QPG29011.1]
GT4 (7): IV493_05610 [QPG29012.1]; IV493_18295 [QPG27231.1]; IV493_18240 [QPG27221.1]; IV493_05605 [QPG28301.1]; IV493_05565 (WcaL) [QPG28293.1]; IV493_05550 [QPG28290.1]; IV493_02675 [QPG27767.1]
GT4+GT4+GT4 (1): IV493_05635 [QPG28305.1]
GT5 (1): IV493_00770 (GlgA) [QPG27411.1]
GT8 (2): IV493_18255 [QPG27224.1]; IV493_05895 [QPG28352.1]
GT9 (5): IV493_10545 [QPG25814.1]; IV493_10555 [QPG25816.1]; IV493_18270 (RfaF) [QPG27227.1]; IV493_18245 (RfaQ) [QPG27222.1]; IV493_18265 (RfaC) [QPG27226.1]
GT17 (1): IV493_08660 [QPG28865.1]
GT19 (1): IV493_14265 (LpxB) [QPG26497.1]
GT20 (1): IV493_06765 (OtsA) [QPG28515.1]
GT25 (1): IV493_06650 [QPG28494.1]
GT26 (1): IV493_17210 (RffM) [QPG27028.1]
GT28 (1): IV493_14725 (MurG) [QPG26584.1]
GT30 (1): IV493_18235 (WaaA) [QPG27220.1]
GT35 (2): IV493_00775 (GlgP) [QPG27412.1]; IV493_00845 (MalP) [QPG27425.1]
GT51 (4): IV493_14415 (MrcB) [QPG26525.1]; IV493_16050 (MtgA) [QPG26821.1]; IV493_00935 (MrcA) [QPG27443.1]; IV493_04025 (PbpC) [QPG28007.1]
GT56 (1): IV493_17220 [QPG27030.1]
GT81 (1): IV493_06450 [QPG28455.1]
GT101 (1): IV493_08775 [QPG28884.1]
GT119 (2): IV493_12895 (MrdB) [QPG29089.1]; IV493_14730 (FtsW) [QPG26585.1]
GT120 (1): IV493_17215 (WzyE) [QPG27029.1]
GT121 (1): IV493_02680 [QPG27768.1]
GT122 (1): IV493_05535 [QPG28288.1]
GTnc (1): IV493_08580 [QPG28849.1]
CE4 (1): IV493_14095 (PuuE) [QPG26470.1]
CE9 (1): IV493_12750 (NagA) [QPG26221.1]
CE11 (1): IV493_14695 (LpxC) [QPG26578.1]
CBM48+GH13 (4): IV493_09420 (GlgX) [QPG25615.1]; IV493_09410 (TreZ) [QPG25613.1]; IV493_00760 (GlgX) [QPG27409.1]; IV493_00755 (GlgB) [QPG27408.1]
CBM50 (4): IV493_13580 (LysM) [QPG26372.1]; IV493_03250 (NlpD) [QPG28993.1]; IV493_06395 [QPG28445.1]; IV493_07005 (MepM) [QPG28559.1]
CBM50+CBM50 (1): IV493_01670 (AmiB) [QPG27578.1]